A KEGG organism pathway
Organism: Porphyromonas cangingivalis (Prokaryotes > Bacteria > Bacteroidota > Porphyromonas)
Genes are placed on KEGG's reference pathway by orthology. The organism may not use every step.

## Reaction sequence 1 (genes listed for only part of it)
Step 1: Propanoyl-CoA => (S)-Methylmalonyl-CoA. Reaction R01859. No gene is listed for this step.
Step 2: (S)-Methylmalonyl-CoA => (R)-Methylmalonyl-CoA. (R)-Methylmalonyl-CoA <=> (S)-Methylmalonyl-CoA (R02765, EC 5.1.99.1). Catalysed by methylmalonyl-CoA/ethylmalonyl-CoA epimerase: NCTC12856_00118.
Step 3: (R)-Methylmalonyl-CoA <=> Succinyl-CoA (R00833, EC 5.4.99.2). Catalysed by methylmalonyl-CoA mutase: mutB (NCTC12856_00098), scpA (NCTC12856_00099).

## Further reactions
  Acetyl-CoA => Acetoacetyl-CoA. 2 Acetyl-CoA <=> CoA + Acetoacetyl-CoA (R00238, EC 2.3.1.9). Catalysed by acetyl-CoA C-acetyltransferase: thlA (NCTC12856_01011).
  (2S)-Ethylmalonyl-CoA <=> (2R)-Ethylmalonyl-CoA (R09979, EC 5.1.99.1). Catalysed by methylmalonyl-CoA/ethylmalonyl-CoA epimerase: NCTC12856_00118.
  Hydrogen peroxide => Oxygen. 2 Hydrogen peroxide <=> Oxygen + 2 H2O (R00009, EC 1.11.1.6). Catalysed by catalase: katA (NCTC12856_01314).
  Glycine => L-Serine. 5,10-Methylenetetrahydrofolate + Glycine + H2O <=> Tetrahydrofolate + L-Serine (R00945, EC 2.1.2.1). Catalysed by glycine hydroxymethyltransferase: glyA (NCTC12856_01313).
  Glycine => Ammonia. Glycine + Tetrahydrofolate + NAD+ <=> 5,10-Methylenetetrahydrofolate + Ammonia + CO2 + NADH + H+ (R01221, EC 1.4.1.27). Catalysed by glycine cleavage system P protein (glycine dehydrogenase): gcvP (NCTC12856_00639); dihydrolipoyl dehydrogenase: lpd (NCTC12856_00578); glycine cleavage system T protein (aminomethyltransferase): gcvT (NCTC12856_00191); glycine cleavage system H protein: gcvH (NCTC12856_01807).
  (S)-Malate <=> Oxaloacetate. (S)-Malate + NAD+ <=> Oxaloacetate + NADH + H+ (R00342, EC 1.1.1.37). Catalysed by malate dehydrogenase: mdh (NCTC12856_00676), ldhB (NCTC12856_00815).

## Compounds on the reference map, across all species
Oxygen; CO2; Ammonia; Pyruvate; Acetyl-CoA; L-Glutamate; 2-Oxoglutarate; Hydrogen peroxide; Acetate; Oxaloacetate; Glycine; Succinate; Glyoxylate; Formate; L-Glutamine; L-Serine; Succinyl-CoA; Propanoyl-CoA; Glycerone phosphate; Butanoyl-CoA; (S)-Malate; Citrate; Glycolate; Hydroxypyruvate; 3-Phospho-D-glycerate; Oxalate; D-Glycerate; Glycolaldehyde; Isocitrate; Oxalyl-CoA; Acetoacetyl-CoA; cis-Aconitate; meso-Tartaric acid; 2-Phospho-D-glycerate; (S)-Methylmalonyl-CoA; Formyl-CoA; Crotonoyl-CoA; Pentanoyl-CoA; (R,R)-Tartaric acid; Dihydroxyfumarate; 2-Phosphoglycolate; 4-Hydroxy-2-oxoglutarate; 2-Hydroxy-3-oxopropanoate; D-Ribulose 1,5-bisphosphate; (R)-Methylmalonyl-CoA; Ethylene glycol; Mesaconate; 3-Ethylmalate; 3-Oxalomalate; 3-Propylmalate; Formyl phosphate; 2-Hydroxy-3-oxoadipate; 2-Hydroxy-3-oxosuccinate; trans-2,3-Epoxysuccinate; (R)-3-Hydroxybutanoyl-CoA; L-threo-3-Methylaspartate; L-Malyl-CoA; L-erythro-3-Methylmalyl-CoA; 2-Methylfumaryl-CoA; N-Formylderivatives; (2S)-Ethylmalonyl-CoA; (2S)-Methylsuccinyl-CoA; (2R)-Ethylmalonyl-CoA; D-Ribulose 1-phosphate

The pathway described above: Glyoxylate and dicarboxylate metabolism - Porphyromonas cangingivalis
KEGG pathway pcag00630
Class: Metabolism > Carbohydrate metabolism

## Modules complete in this genome
  Glycine cleavage system (M00621)

## Related pathways
  Glycolysis / Gluconeogenesis; Citrate cycle (TCA cycle); Pentose phosphate pathway; Ascorbate and aldarate metabolism; Fatty acid degradation; Purine metabolism; Alanine, aspartate and glutamate metabolism; Glycine, serine and threonine metabolism; Pyruvate metabolism; Carbon fixation by Calvin cycle; Vitamin B6 metabolism; Nitrogen metabolism
